Glyoxylate cycle in Gordonia spumicola

Class: Carbohydrate metabolism. Proteins placed by automatic annotation (unreviewed entries).

Sub-pathway: (S)-malate from isocitrate
Step 2 of 2: malate synthase (EC 2.3.3.9). Genes: glcB (nbrc107696_35170, A0A7I9VD35)
  glyoxylate + acetyl-CoA + H2O = (S)-malate + CoA + H(+) [RHEA:18181]
